LPS lipid A biosynthesis in Planococcus massiliensis

Class: Bacterial outer membrane biogenesis. Proteins placed by automatic annotation (unreviewed entries).

Member: glucosamine-1-phosphate N-acetyltransferase (EC 2.3.1.157); UDP-N-acetylglucosamine diphosphorylase (EC 2.7.7.23). Genes: glmU (BN1080_00026, A0A098EH67)
  alpha-D-glucosamine 1-phosphate + acetyl-CoA = N-acetyl-alpha-D-glucosamine 1-phosphate + CoA + H(+) [RHEA:13725]
  N-acetyl-alpha-D-glucosamine 1-phosphate + UTP + H(+) = UDP-N-acetyl-alpha-D-glucosamine + diphosphate [RHEA:13509]
